A KEGG organism pathway
Organism: Fusarium pseudograminearum (Eukaryotes > Fungi > Ascomycetes > Sordariomycetes)
Genes are placed on KEGG's reference pathway by orthology. The organism may not use every step.

[Interactions and regulation (reference wiring, genes placed by orthology)]
  FPSE_00508 [iscS] activates FPSE_05011 [TST].
  FPSE_05011 [TST] activates FPSE_04916 [MOCS3].
  FPSE_04643 [CTU1] activates FPSE_07653 [CTU2].
  FPSE_00508 [iscS] activates FPSE_04916 [MOCS3].
  FPSE_04145 [URM1] activates FPSE_04916 [MOCS3] and FPSE_11701 [AHP1].
  FPSE_06462 [MOCS2B] binds FPSE_04916 [MOCS3] and FPSE_00430 [MOCS2A].

[Genes]
  FPSE_00508: hypothetical protein [K04487; EC 2.8.1.7]
  FPSE_05011: hypothetical protein [K01011; EC 2.8.1.1, 2.8.1.2]
  FPSE_04145: hypothetical protein [K12161]
  FPSE_04916: hypothetical protein [K11996; EC 2.7.7.80, 2.8.1.11]
  FPSE_04643: hypothetical protein [K14168; EC 2.7.7.-]
  FPSE_07653: hypothetical protein [K14169]
  FPSE_11701: hypothetical protein [K14171; EC 1.11.1.24]
  FPSE_00430: hypothetical protein [K21232]
  FPSE_06462: hypothetical protein [K03635; EC 2.8.1.12]
  FPSE_11760: hypothetical protein [K03639; EC 4.1.99.22]

Name of this pathway: Sulfur relay system - Fusarium pseudograminearum
KEGG pathway fpu04122
Class: Genetic Information Processing > Folding, sorting and degradation
